Organism: Solanum tuberosum
Source: MapMan bin assignment (PLAZA 5.0)

Component TRAPPC2L (1):
PGSC0003DMG400006181

Component TRAPPC13 (1):
LOC102584796

MapMan bin: Vesicle trafficking > post-Golgi trafficking > vesicle tethering > TRAPP-II complex-specific components
Identifier: 22.3.4.6
Parent bin: Vesicle trafficking > post-Golgi trafficking > vesicle tethering
Child terms with annotated genes: Vesicle trafficking > post-Golgi trafficking > vesicle tethering > TRAPP-II complex-specific components > component TRAPPC2L (1); Vesicle trafficking > post-Golgi trafficking > vesicle tethering > TRAPP-II complex-specific components > component TRAPPC13 (1)
